A KEGG organism pathway
Organism: Thermotoga maritima MSB8 (Prokaryotes > Bacteria > Thermotogota > Thermotoga)
The steps and any description are KEGG's general ones. This genome's genes are matched to them by orthology.

[Genes]
- Tmari_1554: Single-stranded-DNA-specific exonuclease RecJ [K07462; EC 3.1.-.-]
- Tmari_0604: Single-stranded DNA-binding protein [K03111]
- Tmari_1874: RecA protein [K03553]
- Tmari_1628: DNA polymerase I [K02335; EC 2.7.7.7]
- Tmari_0163: Holliday junction DNA helicase RuvA [K03550]
- Tmari_1738: Holliday junction DNA helicase RuvB [K03551; EC 5.6.2.4]
- Tmari_0573: Crossover junction endodeoxyribonuclease RuvC [K01159; EC 3.1.21.10]
- Tmari_0203: ATP-dependent DNA helicase RecG [K03655; EC 5.6.2.4]
- Tmari_0458: DNA polymerase III alpha subunit [K02337; EC 2.7.7.7]
- Tmari_0574: DNA polymerase III alpha subunit [K03763; EC 2.7.7.7]
- Tmari_0260: DNA polymerase III beta subunit [K02338; EC 2.7.7.7]
- Tmari_0772: DNA polymerase III, gamma subunit-related protein [K02343; EC 2.7.7.7]
- Tmari_0686: DNA polymerase III subunits gamma and tau [K02343; EC 2.7.7.7]
- Tmari_0179: putative DNA polymerase III, delta subunit [K02340; EC 2.7.7.7]
- Tmari_0493: DNA polymerase III alpha subunit [K02342; EC 2.7.7.7]
- Tmari_0176: Helicase PriA essential for oriC/DnaA-independent DNA replication [K04066; EC 5.6.2.4]

Name of this pathway: Homologous recombination - Thermotoga maritima MSB8
KEGG pathway tmm03440
Class: Genetic Information Processing > Replication and repair

Homologous recombination (HR) is essential for the accurate repair of DNA double-strand breaks (DSBs), potentially lethal lesions. HR takes place in the late S-G2 phase of the cell cycle and involves the generation of a single-stranded region of DNA, followed by strand invasion, formation of a Holliday junction, DNA synthesis using the intact strand as a template, branch migration and resolution. It is investigated that RecA/Rad51 family proteins play a central role. The breast cancer susceptibility protein Brca2 and the RecQ helicase BLM (Bloom syndrome mutated) are tumor suppressors that maintain genome integrity, at least in part, through HR.
